Reactions with no subsystem in Zygosaccharomyces rouxii (part 7 of 17)
Subsystem of ecModel (Yeast-Species-GEMs, ec_Zygosaccharomyces_rouxii_GEM), a genome-scale metabolic model of Zygosaccharomyces rouxii. It holds 3297 reactions and 568 genes.

reaction | equation | compartment | EC | gene rule | PMID
r_3603_REV: H+ transport, cytoplasm-cell envelope (reversible) | H+ [cell envelope] => H+ [cytoplasm] | several | - | - | -
r_3605_REV: phosphate transport, cytoplasm-cell envelope (reversible) | phosphate [cell envelope] => phosphate [cytoplasm] | several | - | C5DVS3_ZYGRC or C5DP70_ZYGRC or C5DUM3_ZYGRC | -
r_3648_REV: H2O transport, cytoplasm-vacuolar membrane (reversible) | H2O [vacuolar membrane] => H2O [cytoplasm] | several | - | - | -
r_3649_REV: phosphate transport, cytoplasm-vacuolar membrane (reversible) | phosphate [vacuolar membrane] => phosphate [cytoplasm] | several | - | C5DVS3_ZYGRC or C5DUM3_ZYGRC | -
r_3650_REV: H+ transport, cytoplasm-vacuolar membrane (reversible) | H+ [vacuolar membrane] => H+ [cytoplasm] | several | - | - | -
r_3651_REV: ATP transport, cytoplasm-vacuolar membrane (reversible) | ATP [vacuolar membrane] => ATP [cytoplasm] | several | - | - | -
r_3652_REV: ADP transport, cytoplasm-vacuolar membrane (reversible) | ADP [vacuolar membrane] => ADP [cytoplasm] | several | - | - | -
r_3653_REV: carbon dioxide transport, cytoplasm-vacuolar membrane (reversible) | CO2 [vacuolar membrane] => CO2 [cytoplasm] | several | - | - | -
r_3662_REV: H2O transport, cytoplasm-Golgi membrane (reversible) | H2O [Golgi membrane] => H2O [cytoplasm] | several | - | - | -
r_3663_REV: phosphate transport, cytoplasm-Golgi membrane (reversible) | phosphate [Golgi membrane] => phosphate [cytoplasm] | several | - | - | -
r_3664_REV: H+ transport, cytoplasm-Golgi membrane (reversible) | H+ [Golgi membrane] => H+ [cytoplasm] | several | - | - | -
r_3665_REV: carbon dioxide transport, cytoplasm-Golgi membrane (reversible) | CO2 [Golgi membrane] => CO2 [cytoplasm] | several | - | - | -
r_3666_REV: ATP transport, cytoplasm-Golgi membrane (reversible) | ATP [Golgi membrane] => ATP [cytoplasm] | several | - | - | -
r_3667_REV: ADP transport, cytoplasm-Golgi membrane (reversible) | ADP [Golgi membrane] => ADP [cytoplasm] | several | - | - | -
r_3668_REV: H2O transport, cytoplasm-mitochondrial membrane (reversible) | H2O [mitochondrial membrane] => H2O [cytoplasm] | several | - | - | -
r_3669_REV: carbon dioxide transport, cytoplasm-mitochondrial membrane (reversible) | CO2 [mitochondrial membrane] => CO2 [cytoplasm] | several | - | - | -
r_3680_REV: coenzyme A transport, mitochondrial membrane-cytoplasm (reversible) | CoA [cytoplasm] => CoA [mitochondrial membrane] | several | - | C5DQN9_ZYGRC | -
r_3957_REV: H+ transport, mitochondrion-mitochondrial membrane (reversible) | H+ [mitochondrial membrane] => H+ [mitochondrion] | several | - | - | -
r_3959_REV: CMP transport, mitochondrion-mitochondrial membrane (reversible) | CMP [mitochondrial membrane] => CMP [mitochondrion] | several | - | C5DP06_ZYGRC | -
r_3961_REV: phosphate transport, mitochondrion-mitochondrial membrane (reversible) | phosphate [mitochondrial membrane] => phosphate [mitochondrion] | several | - | C5DWQ3_ZYGRC or C5DQI1_ZYGRC or C5DUN5_ZYGRC | -
r_3962_REV: diphosphate transport, mitochondrion-mitochondrial membrane (reversible) | diphosphate [mitochondrial membrane] => diphosphate [mitochondrion] | several | - | - | -
r_4460_REV: Pyrophosphate transport in via proton symport (reversible) | diphosphate [cytoplasm] + 2 H+ [cytoplasm] => 2 H+ [extracellular] + diphosphate [extracellular] | several | - | - | -
r_4463_REV: AMP transport in/out via proton symport (reversible) | AMP [cytoplasm] + H+ [cytoplasm] => H+ [extracellular] + AMP [extracellular] | several | - | - | -
r_4466_REV: CMP transport in/out via proton symport (reversible) | CMP [cytoplasm] + H+ [cytoplasm] => H+ [extracellular] + CMP [extracellular] | several | - | - | -
r_4607_REV: phosphate transport (reversible) | phosphate [Golgi] => phosphate [cytoplasm] | several | - | - | -
r_4609_REV: UDP transport (reversible) | UDP [Golgi] => UDP [cytoplasm] | several | - | - | -
r_4610_REV: UDP transport (reversible) | UDP [nucleus] => UDP [cytoplasm] | several | - | - | -
r_4619_REV: ATP transport (reversible) | ADP [cytoplasm] + ATP [vacuole] => ATP [cytoplasm] + ADP [vacuole] | several | 2.7.4.6 | - | -
r_4624_REV: ATP transport (reversible) | ADP [cytoplasm] + ATP [endoplasmic reticulum membrane] => ATP [cytoplasm] + ADP [endoplasmic reticulum membrane] | several | 2.7.4.6 | - | -
r_1277_REV: water diffusion (reversible) | H2O [cytoplasm] => H2O [extracellular] | several | - | - | -
arm_r_0530: heme O monooxygenase (arm) | heme o + NADH + oxygen => pmet_r_0530 | mitochondrion | - | C5DZT0_ZYGRC or (C5E1V4_ZYGRC and C5DT59_ZYGRC) | -
r_0530No1: heme O monooxygenase (No1) | pmet_r_0530 [mitochondrion] + 1.3643e-05 prot_C5DZT0 [cytoplasm] => H2O [mitochondrion] + heme a [mitochondrion] + NAD [mitochondrion] | several | - | C5DZT0_ZYGRC | -
r_4040: heme a transport | heme a [mitochondrion] => heme a [cytoplasm] | several | - | - | -
r_4040_REV: heme a transport (reversible) | heme a [cytoplasm] => heme a [mitochondrion] | several | - | - | -
r_0530No2: heme O monooxygenase (No2) | 1.3643e-05 prot_C5DT59 [cytoplasm] + 1.3643e-05 prot_C5E1V4 [cytoplasm] + pmet_r_0530 [mitochondrion] => H2O [mitochondrion] + heme a [mitochondrion] + NAD [mitochondrion] | several | - | C5E1V4_ZYGRC and C5DT59_ZYGRC | -
arm_r_4333_REV: Polyphosphate phosphohydrolase (reversible) (arm) | H+ + 2 phosphate => pmet_r_4333_REV | cytoplasm | - | C5DRJ0_ZYGRC or C5DWC1_ZYGRC | -
r_4333_REVNo1: Polyphosphate phosphohydrolase (reversible) (No1) | 1.8057e-09 prot_C5DRJ0 + pmet_r_4333_REV => H2O + polyphosphate | cytoplasm | - | C5DRJ0_ZYGRC | -
arm_r_4333: Polyphosphate phosphohydrolase (arm) | H2O + polyphosphate => pmet_r_4333 | cytoplasm | - | C5DRJ0_ZYGRC or C5DWC1_ZYGRC | -
r_4333No1: Polyphosphate phosphohydrolase (No1) | pmet_r_4333 + 1.8057e-09 prot_C5DRJ0 => H+ + 2 phosphate | cytoplasm | - | C5DRJ0_ZYGRC | -
r_4333No2: Polyphosphate phosphohydrolase (No2) | pmet_r_4333 + 1.8057e-09 prot_C5DWC1 => H+ + 2 phosphate | cytoplasm | - | C5DWC1_ZYGRC | -
r_4333_REVNo2: Polyphosphate phosphohydrolase (reversible) (No2) | 1.8057e-09 prot_C5DWC1 + pmet_r_4333_REV => H2O + polyphosphate | cytoplasm | - | C5DWC1_ZYGRC | -
prot_C5DNU1_exchange | => prot_C5DNU1 | cytoplasm | - | C5DNU1_ZYGRC | -
prot_C5DNV5_exchange | => prot_C5DNV5 | cytoplasm | - | C5DNV5_ZYGRC | -
prot_C5DNZ5_exchange | => prot_C5DNZ5 | cytoplasm | - | ZYRO0A12914g | -
prot_C5DNZ9_exchange | => prot_C5DNZ9 | cytoplasm | - | C5DNZ9_ZYGRC | -
prot_C5DP01_exchange | => prot_C5DP01 | cytoplasm | - | C5DP01_ZYGRC | -
prot_C5DP03_exchange | => prot_C5DP03 | cytoplasm | - | C5DP03_ZYGRC | -
prot_C5DP64_exchange | => prot_C5DP64 | cytoplasm | - | C5DP64_ZYGRC | -
prot_C5DP66_exchange | => prot_C5DP66 | cytoplasm | - | ZYRO0A00814g | -
r_4196No2: NADH:ferricytochrome-b5 oxidoreductase (No2) | pmet_r_4196 [endoplasmic reticulum] + 2.5253e-07 prot_C5DP66 [cytoplasm] => H+ [endoplasmic reticulum] + NAD [endoplasmic reticulum] + 2 Ferrocytochrome b5 [endoplasmic reticulum] | several | - | ZYRO0A00814g | -
arm_r_4196_REV: NADH:ferricytochrome-b5 oxidoreductase (reversible) (arm) | H+ + NAD + 2 Ferrocytochrome b5 => pmet_r_4196_REV | endoplasmic reticulum | - | C5DWP9_ZYGRC or ZYRO0A00814g | -
r_4196_REVNo1: NADH:ferricytochrome-b5 oxidoreductase (reversible) (No1) | 1.3889e-06 prot_C5DWP9 [cytoplasm] + pmet_r_4196_REV [endoplasmic reticulum] => NADH [endoplasmic reticulum] + 2 Ferricytochrome b5 [endoplasmic reticulum] | several | - | C5DWP9_ZYGRC | -
arm_r_4196: NADH:ferricytochrome-b5 oxidoreductase (arm) | NADH + 2 Ferricytochrome b5 => pmet_r_4196 | endoplasmic reticulum | - | C5DWP9_ZYGRC or ZYRO0A00814g | -
r_4196No1: NADH:ferricytochrome-b5 oxidoreductase (No1) | pmet_r_4196 [endoplasmic reticulum] + 2.5253e-07 prot_C5DWP9 [cytoplasm] => H+ [endoplasmic reticulum] + NAD [endoplasmic reticulum] + 2 Ferrocytochrome b5 [endoplasmic reticulum] | several | - | C5DWP9_ZYGRC | -
r_4196_REVNo2: NADH:ferricytochrome-b5 oxidoreductase (reversible) (No2) | 1.3889e-06 prot_C5DP66 [cytoplasm] + pmet_r_4196_REV [endoplasmic reticulum] => NADH [endoplasmic reticulum] + 2 Ferricytochrome b5 [endoplasmic reticulum] | several | - | ZYRO0A00814g | -
r_4197No3: NADH-cytochrome b5 reductase 1 (EC 1.6.2.2) (Microsomal cytochrome b reductase) (P35) (No3) | 2.5253e-07 prot_C5DP66 [cytoplasm] + pmet_r_4197 [mitochondrion] => H+ [mitochondrion] + NAD [mitochondrion] + 2 Ferrocytochrome b5 [mitochondrion] | several | - | ZYRO0A00814g | -
arm_r_4197_REV: NADH-cytochrome b5 reductase 1 (EC 1.6.2.2) (Microsomal cytochrome b reductase) (P35) (reversible) (arm) | H+ + NAD + 2 Ferrocytochrome b5 => pmet_r_4197_REV | mitochondrion | - | C5DWP9_ZYGRC or C5DTR9_ZYGRC or ZYRO0A00814g | -
r_4197_REVNo1: NADH-cytochrome b5 reductase 1 (EC 1.6.2.2) (Microsomal cytochrome b reductase) (P35) (reversible) (No1) | 1.3889e-06 prot_C5DWP9 [cytoplasm] + pmet_r_4197_REV [mitochondrion] => NADH [mitochondrion] + 2 Ferricytochrome b5 [mitochondrion] | several | - | C5DWP9_ZYGRC | -
arm_r_4197: NADH-cytochrome b5 reductase 1 (EC 1.6.2.2) (Microsomal cytochrome b reductase) (P35) (arm) | NADH + 2 Ferricytochrome b5 => pmet_r_4197 | mitochondrion | - | C5DWP9_ZYGRC or C5DTR9_ZYGRC or ZYRO0A00814g | -
r_4197No1: NADH-cytochrome b5 reductase 1 (EC 1.6.2.2) (Microsomal cytochrome b reductase) (P35) (No1) | 2.5253e-07 prot_C5DWP9 [cytoplasm] + pmet_r_4197 [mitochondrion] => H+ [mitochondrion] + NAD [mitochondrion] + 2 Ferrocytochrome b5 [mitochondrion] | several | - | C5DWP9_ZYGRC | -
r_4197No2: NADH-cytochrome b5 reductase 1 (EC 1.6.2.2) (Microsomal cytochrome b reductase) (P35) (No2) | pmet_r_4197 [mitochondrion] + 2.5253e-07 prot_C5DTR9 [cytoplasm] => H+ [mitochondrion] + NAD [mitochondrion] + 2 Ferrocytochrome b5 [mitochondrion] | several | - | C5DTR9_ZYGRC | -
r_4197_REVNo2: NADH-cytochrome b5 reductase 1 (EC 1.6.2.2) (Microsomal cytochrome b reductase) (P35) (reversible) (No2) | 1.3889e-06 prot_C5DTR9 [cytoplasm] + pmet_r_4197_REV [mitochondrion] => NADH [mitochondrion] + 2 Ferricytochrome b5 [mitochondrion] | several | - | C5DTR9_ZYGRC | -
r_4197_REVNo3: NADH-cytochrome b5 reductase 1 (EC 1.6.2.2) (Microsomal cytochrome b reductase) (P35) (reversible) (No3) | 1.3889e-06 prot_C5DP66 [cytoplasm] + pmet_r_4197_REV [mitochondrion] => NADH [mitochondrion] + 2 Ferricytochrome b5 [mitochondrion] | several | - | ZYRO0A00814g | -
prot_C5DP81_exchange | => prot_C5DP81 | cytoplasm | - | C5DP81_ZYGRC | -
prot_C5DP90_exchange | => prot_C5DP90 | cytoplasm | - | C5DP90_ZYGRC | -
prot_C5DPE2_exchange | => prot_C5DPE2 | cytoplasm | - | C5DPE2_ZYGRC | -
prot_C5DPE7_exchange | => prot_C5DPE7 | cytoplasm | - | ZYRO0A02750g | -
r_4232No1: ATP:D-Gluconate 6-phosphotransferase (No1) | ATP + D-gluconate + 2.924e-05 prot_C5DPE7 => 6-phospho-D-gluconate + ADP + H+ | cytoplasm | - | ZYRO0A02750g | -
r_4566: ATP:D-Gluconate 6-phosphotransferase | 6-phospho-D-gluconate + ADP + H+ => ATP + D-gluconate | cytoplasm | 2.7.1.12 | - | -
r_4567: 6-phosphogluconate phosphatase | 6-phospho-D-gluconate => phosphate + D-gluconate | cytoplasm | 3.1.3.-, 3.1.3.2, 3.1.3.29 | - | -
r_4458_REV: 6-Phospho-D-gluconate transport in/out via proton symport (reversible) | 6-phospho-D-gluconate [cytoplasm] + H+ [cytoplasm] => H+ [extracellular] + 6-phospho-D-gluconate [extracellular] | several | - | - | -
r_4458: 6-Phospho-D-gluconate transport in/out via proton symport | H+ [extracellular] + 6-phospho-D-gluconate [extracellular] => 6-phospho-D-gluconate [cytoplasm] + H+ [cytoplasm] | several | - | - | -
prot_C5DPF1_exchange | => prot_C5DPF1 | cytoplasm | - | C5DPF1_ZYGRC | -
prot_C5DPH8_exchange | => prot_C5DPH8 | cytoplasm | - | C5DPH8_ZYGRC | -
prot_C5DPI0_exchange | => prot_C5DPI0 | cytoplasm | - | C5DPI0_ZYGRC | -
prot_C5DPI5_exchange | => prot_C5DPI5 | cytoplasm | - | C5DPI5_ZYGRC | -
prot_C5DPI6_exchange | => prot_C5DPI6 | cytoplasm | - | C5DPI6_ZYGRC | -
prot_C5DPK1_exchange | => prot_C5DPK1 | cytoplasm | - | C5DPK1_ZYGRC | -
prot_C5DPK3_exchange | => prot_C5DPK3 | cytoplasm | - | C5DPK3_ZYGRC | -
prot_C5DPK9_exchange | => prot_C5DPK9 | cytoplasm | - | C5DPK9_ZYGRC | -
prot_C5DPL4_exchange | => prot_C5DPL4 | cytoplasm | - | C5DPL4_ZYGRC | -
prot_C5DPM4_exchange | => prot_C5DPM4 | cytoplasm | - | ZYRO0A04554g | -
prot_C5DPM6_exchange | => prot_C5DPM6 | cytoplasm | - | C5DPM6_ZYGRC | -
prot_C5DPM8_exchange | => prot_C5DPM8 | cytoplasm | - | C5DPM8_ZYGRC | -
prot_C5DPN0_exchange | => prot_C5DPN0 | cytoplasm | - | C5DPN0_ZYGRC | -
prot_C5DPR1_exchange | => prot_C5DPR1 | cytoplasm | - | ZYRO0A05390g | -
prot_C5DPT2_exchange | => prot_C5DPT2 | cytoplasm | - | ZYRO0A05896g | -
prot_C5DPU0_exchange | => prot_C5DPU0 | cytoplasm | - | C5DPU0_ZYGRC | -
prot_C5DPV0_exchange | => prot_C5DPV0 | cytoplasm | - | C5DPV0_ZYGRC | -
prot_C5DPY4_exchange | => prot_C5DPY4 | cytoplasm | - | C5DPY4_ZYGRC | -
prot_C5DPZ9_exchange | => prot_C5DPZ9 | cytoplasm | - | C5DPZ9_ZYGRC | -
r_3813No2: phosphatidyl-L-serine (1-16:0, 2-16:1) transport, ER membrane-Golgi membrane (No2) | pmet_r_3813 [endoplasmic reticulum membrane] + 1.0288e-10 prot_C5DPZ9 [cytoplasm] => phosphatidyl-L-serine (1-16:0, 2-16:1) [Golgi membrane] | several | - | C5DPZ9_ZYGRC | -
arm_r_3813_REV: phosphatidyl-L-serine (1-16:0, 2-16:1) transport, ER membrane-Golgi membrane (reversible) (arm) | phosphatidyl-L-serine (1-16:0, 2-16:1) => pmet_r_3813_REV | Golgi membrane | - | C5DWQ8_ZYGRC or C5DPZ9_ZYGRC | -
r_3813_REVNo1: phosphatidyl-L-serine (1-16:0, 2-16:1) transport, ER membrane-Golgi membrane (reversible) (No1) | 1.0288e-10 prot_C5DWQ8 [cytoplasm] + pmet_r_3813_REV [Golgi membrane] => phosphatidyl-L-serine (1-16:0, 2-16:1) [endoplasmic reticulum membrane] | several | - | C5DWQ8_ZYGRC | -
r_3979: phosphatidyl-L-serine (1-16:0, 2-16:1) [endoplasmic reticulum membrane] SLIME rxn | phosphatidyl-L-serine (1-16:0, 2-16:1) [endoplasmic reticulum membrane] => 0.733964 phosphatidyl-L-serine backbone [endoplasmic reticulum membrane] + 0.256429 C16:0 chain [cytoplasm] + 0.254413 C16:1 chain [cytoplasm] | several | - | - | -
r_3987: phosphatidyl-L-serine transport, ER membrane-cytoplasm | phosphatidyl-L-serine backbone [endoplasmic reticulum membrane] => phosphatidyl-L-serine backbone [cytoplasm] | several | - | - | -
r_4063: lipid backbone pseudoreaction | 0.0069103 1-phosphatidyl-1D-myo-inositol backbone + 0.0265829 ergosterol + 0.0068058 ergosterol ester backbone + 0.0014801 fatty acid backbone + 0.0059508 phosphatidyl-L-serine backbone + 0.025783 phosphatidylcholine backbone + 0.0069293 phosphatidylethanolamine backbone + 0.0068571 triglyceride backbone => lipid backbone | cytoplasm | - | - | -
r_3987_REV: phosphatidyl-L-serine transport, ER membrane-cytoplasm (reversible) | phosphatidyl-L-serine backbone [cytoplasm] => phosphatidyl-L-serine backbone [endoplasmic reticulum membrane] | several | - | - | -
r_3765: phosphatidyl-L-serine (1-16:0, 2-16:1) transport, ER membrane-mitochondrial membrane | phosphatidyl-L-serine (1-16:0, 2-16:1) [endoplasmic reticulum membrane] => phosphatidyl-L-serine (1-16:0, 2-16:1) [mitochondrial membrane] | several | - | - | -
r_3765_REV: phosphatidyl-L-serine (1-16:0, 2-16:1) transport, ER membrane-mitochondrial membrane (reversible) | phosphatidyl-L-serine (1-16:0, 2-16:1) [mitochondrial membrane] => phosphatidyl-L-serine (1-16:0, 2-16:1) [endoplasmic reticulum membrane] | several | - | - | -
r_3845: phosphatidyl-L-serine (1-16:0, 2-16:1) transport, ER membrane-vacuolar membrane | phosphatidyl-L-serine (1-16:0, 2-16:1) [endoplasmic reticulum membrane] => phosphatidyl-L-serine (1-16:0, 2-16:1) [vacuolar membrane] | several | - | - | -
r_3845_REV: phosphatidyl-L-serine (1-16:0, 2-16:1) transport, ER membrane-vacuolar membrane (reversible) | phosphatidyl-L-serine (1-16:0, 2-16:1) [vacuolar membrane] => phosphatidyl-L-serine (1-16:0, 2-16:1) [endoplasmic reticulum membrane] | several | - | - | -
arm_r_3813: phosphatidyl-L-serine (1-16:0, 2-16:1) transport, ER membrane-Golgi membrane (arm) | phosphatidyl-L-serine (1-16:0, 2-16:1) => pmet_r_3813 | endoplasmic reticulum membrane | - | C5DWQ8_ZYGRC or C5DPZ9_ZYGRC | -
r_3813No1: phosphatidyl-L-serine (1-16:0, 2-16:1) transport, ER membrane-Golgi membrane (No1) | pmet_r_3813 [endoplasmic reticulum membrane] + 1.0288e-10 prot_C5DWQ8 [cytoplasm] => phosphatidyl-L-serine (1-16:0, 2-16:1) [Golgi membrane] | several | - | C5DWQ8_ZYGRC | -
r_3893No1: phosphatidyl-L-serine (1-16:0, 2-16:1) transport, ER membrane-cell envelope (No1) | phosphatidyl-L-serine (1-16:0, 2-16:1) [endoplasmic reticulum membrane] + 1.0288e-10 prot_C5DWQ8 [cytoplasm] => phosphatidyl-L-serine (1-16:0, 2-16:1) [cell envelope] | several | - | C5DWQ8_ZYGRC | -
r_3893_REVNo1: phosphatidyl-L-serine (1-16:0, 2-16:1) transport, ER membrane-cell envelope (reversible) (No1) | phosphatidyl-L-serine (1-16:0, 2-16:1) [cell envelope] + 1.0288e-10 prot_C5DWQ8 [cytoplasm] => phosphatidyl-L-serine (1-16:0, 2-16:1) [endoplasmic reticulum membrane] | several | - | C5DWQ8_ZYGRC | -
r_3813_REVNo2: phosphatidyl-L-serine (1-16:0, 2-16:1) transport, ER membrane-Golgi membrane (reversible) (No2) | 1.0288e-10 prot_C5DPZ9 [cytoplasm] + pmet_r_3813_REV [Golgi membrane] => phosphatidyl-L-serine (1-16:0, 2-16:1) [endoplasmic reticulum membrane] | several | - | C5DPZ9_ZYGRC | -
r_3814No2: phosphatidyl-L-serine (1-16:1, 2-16:1) transport, ER membrane-Golgi membrane (No2) | 1.0288e-10 prot_C5DPZ9 [cytoplasm] + pmet_r_3814 [endoplasmic reticulum membrane] => phosphatidyl-L-serine (1-16:1, 2-16:1) [Golgi membrane] | several | - | C5DPZ9_ZYGRC | -
arm_r_3814_REV: phosphatidyl-L-serine (1-16:1, 2-16:1) transport, ER membrane-Golgi membrane (reversible) (arm) | phosphatidyl-L-serine (1-16:1, 2-16:1) => pmet_r_3814_REV | Golgi membrane | - | C5DWQ8_ZYGRC or C5DPZ9_ZYGRC | -
r_3814_REVNo1: phosphatidyl-L-serine (1-16:1, 2-16:1) transport, ER membrane-Golgi membrane (reversible) (No1) | 1.0288e-10 prot_C5DWQ8 [cytoplasm] + pmet_r_3814_REV [Golgi membrane] => phosphatidyl-L-serine (1-16:1, 2-16:1) [endoplasmic reticulum membrane] | several | - | C5DWQ8_ZYGRC | -
r_3980: phosphatidyl-L-serine (1-16:1, 2-16:1) [endoplasmic reticulum membrane] SLIME rxn | phosphatidyl-L-serine (1-16:1, 2-16:1) [endoplasmic reticulum membrane] => 0.731948 phosphatidyl-L-serine backbone [endoplasmic reticulum membrane] + 0.508826 C16:1 chain [cytoplasm] | several | - | - | -
r_3766: phosphatidyl-L-serine (1-16:1, 2-16:1) transport, ER membrane-mitochondrial membrane | phosphatidyl-L-serine (1-16:1, 2-16:1) [endoplasmic reticulum membrane] => phosphatidyl-L-serine (1-16:1, 2-16:1) [mitochondrial membrane] | several | - | - | -
r_3766_REV: phosphatidyl-L-serine (1-16:1, 2-16:1) transport, ER membrane-mitochondrial membrane (reversible) | phosphatidyl-L-serine (1-16:1, 2-16:1) [mitochondrial membrane] => phosphatidyl-L-serine (1-16:1, 2-16:1) [endoplasmic reticulum membrane] | several | - | - | -
r_3846: phosphatidyl-L-serine (1-16:1, 2-16:1) transport, ER membrane-vacuolar membrane | phosphatidyl-L-serine (1-16:1, 2-16:1) [endoplasmic reticulum membrane] => phosphatidyl-L-serine (1-16:1, 2-16:1) [vacuolar membrane] | several | - | - | -
r_3846_REV: phosphatidyl-L-serine (1-16:1, 2-16:1) transport, ER membrane-vacuolar membrane (reversible) | phosphatidyl-L-serine (1-16:1, 2-16:1) [vacuolar membrane] => phosphatidyl-L-serine (1-16:1, 2-16:1) [endoplasmic reticulum membrane] | several | - | - | -
arm_r_3814: phosphatidyl-L-serine (1-16:1, 2-16:1) transport, ER membrane-Golgi membrane (arm) | phosphatidyl-L-serine (1-16:1, 2-16:1) => pmet_r_3814 | endoplasmic reticulum membrane | - | C5DWQ8_ZYGRC or C5DPZ9_ZYGRC | -
r_3814No1: phosphatidyl-L-serine (1-16:1, 2-16:1) transport, ER membrane-Golgi membrane (No1) | 1.0288e-10 prot_C5DWQ8 [cytoplasm] + pmet_r_3814 [endoplasmic reticulum membrane] => phosphatidyl-L-serine (1-16:1, 2-16:1) [Golgi membrane] | several | - | C5DWQ8_ZYGRC | -
r_3894No1: phosphatidyl-L-serine (1-16:1, 2-16:1) transport, ER membrane-cell envelope (No1) | phosphatidyl-L-serine (1-16:1, 2-16:1) [endoplasmic reticulum membrane] + 1.0288e-10 prot_C5DWQ8 [cytoplasm] => phosphatidyl-L-serine (1-16:1, 2-16:1) [cell envelope] | several | - | C5DWQ8_ZYGRC | -
r_3894_REVNo1: phosphatidyl-L-serine (1-16:1, 2-16:1) transport, ER membrane-cell envelope (reversible) (No1) | phosphatidyl-L-serine (1-16:1, 2-16:1) [cell envelope] + 1.0288e-10 prot_C5DWQ8 [cytoplasm] => phosphatidyl-L-serine (1-16:1, 2-16:1) [endoplasmic reticulum membrane] | several | - | C5DWQ8_ZYGRC | -
r_3814_REVNo2: phosphatidyl-L-serine (1-16:1, 2-16:1) transport, ER membrane-Golgi membrane (reversible) (No2) | 1.0288e-10 prot_C5DPZ9 [cytoplasm] + pmet_r_3814_REV [Golgi membrane] => phosphatidyl-L-serine (1-16:1, 2-16:1) [endoplasmic reticulum membrane] | several | - | C5DPZ9_ZYGRC | -
r_3815No2: phosphatidyl-L-serine (1-18:0, 2-16:1) transport, ER membrane-Golgi membrane (No2) | 1.0288e-10 prot_C5DPZ9 [cytoplasm] + pmet_r_3815 [endoplasmic reticulum membrane] => phosphatidyl-L-serine (1-18:0, 2-16:1) [Golgi membrane] | several | - | C5DPZ9_ZYGRC | -
arm_r_3815_REV: phosphatidyl-L-serine (1-18:0, 2-16:1) transport, ER membrane-Golgi membrane (reversible) (arm) | phosphatidyl-L-serine (1-18:0, 2-16:1) => pmet_r_3815_REV | Golgi membrane | - | C5DWQ8_ZYGRC or C5DPZ9_ZYGRC | -
r_3815_REVNo1: phosphatidyl-L-serine (1-18:0, 2-16:1) transport, ER membrane-Golgi membrane (reversible) (No1) | 1.0288e-10 prot_C5DWQ8 [cytoplasm] + pmet_r_3815_REV [Golgi membrane] => phosphatidyl-L-serine (1-18:0, 2-16:1) [endoplasmic reticulum membrane] | several | - | C5DWQ8_ZYGRC | -
r_3981: phosphatidyl-L-serine (1-18:0, 2-16:1) [endoplasmic reticulum membrane] SLIME rxn | phosphatidyl-L-serine (1-18:0, 2-16:1) [endoplasmic reticulum membrane] => 0.762018 phosphatidyl-L-serine backbone [endoplasmic reticulum membrane] + 0.254413 C16:1 chain [cytoplasm] + 0.284483 C18:0 chain [cytoplasm] | several | - | - | -
r_3767: phosphatidyl-L-serine (1-18:0, 2-16:1) transport, ER membrane-mitochondrial membrane | phosphatidyl-L-serine (1-18:0, 2-16:1) [endoplasmic reticulum membrane] => phosphatidyl-L-serine (1-18:0, 2-16:1) [mitochondrial membrane] | several | - | - | -
r_3767_REV: phosphatidyl-L-serine (1-18:0, 2-16:1) transport, ER membrane-mitochondrial membrane (reversible) | phosphatidyl-L-serine (1-18:0, 2-16:1) [mitochondrial membrane] => phosphatidyl-L-serine (1-18:0, 2-16:1) [endoplasmic reticulum membrane] | several | - | - | -
r_3847: phosphatidyl-L-serine (1-18:0, 2-16:1) transport, ER membrane-vacuolar membrane | phosphatidyl-L-serine (1-18:0, 2-16:1) [endoplasmic reticulum membrane] => phosphatidyl-L-serine (1-18:0, 2-16:1) [vacuolar membrane] | several | - | - | -
r_3847_REV: phosphatidyl-L-serine (1-18:0, 2-16:1) transport, ER membrane-vacuolar membrane (reversible) | phosphatidyl-L-serine (1-18:0, 2-16:1) [vacuolar membrane] => phosphatidyl-L-serine (1-18:0, 2-16:1) [endoplasmic reticulum membrane] | several | - | - | -
arm_r_3815: phosphatidyl-L-serine (1-18:0, 2-16:1) transport, ER membrane-Golgi membrane (arm) | phosphatidyl-L-serine (1-18:0, 2-16:1) => pmet_r_3815 | endoplasmic reticulum membrane | - | C5DWQ8_ZYGRC or C5DPZ9_ZYGRC | -
r_3815No1: phosphatidyl-L-serine (1-18:0, 2-16:1) transport, ER membrane-Golgi membrane (No1) | 1.0288e-10 prot_C5DWQ8 [cytoplasm] + pmet_r_3815 [endoplasmic reticulum membrane] => phosphatidyl-L-serine (1-18:0, 2-16:1) [Golgi membrane] | several | - | C5DWQ8_ZYGRC | -
r_3895No1: phosphatidyl-L-serine (1-18:0, 2-16:1) transport, ER membrane-cell envelope (No1) | phosphatidyl-L-serine (1-18:0, 2-16:1) [endoplasmic reticulum membrane] + 1.0288e-10 prot_C5DWQ8 [cytoplasm] => phosphatidyl-L-serine (1-18:0, 2-16:1) [cell envelope] | several | - | C5DWQ8_ZYGRC | -
r_3895_REVNo1: phosphatidyl-L-serine (1-18:0, 2-16:1) transport, ER membrane-cell envelope (reversible) (No1) | phosphatidyl-L-serine (1-18:0, 2-16:1) [cell envelope] + 1.0288e-10 prot_C5DWQ8 [cytoplasm] => phosphatidyl-L-serine (1-18:0, 2-16:1) [endoplasmic reticulum membrane] | several | - | C5DWQ8_ZYGRC | -
r_3815_REVNo2: phosphatidyl-L-serine (1-18:0, 2-16:1) transport, ER membrane-Golgi membrane (reversible) (No2) | 1.0288e-10 prot_C5DPZ9 [cytoplasm] + pmet_r_3815_REV [Golgi membrane] => phosphatidyl-L-serine (1-18:0, 2-16:1) [endoplasmic reticulum membrane] | several | - | C5DPZ9_ZYGRC | -
r_3816No2: phosphatidyl-L-serine (1-18:1, 2-16:1) transport, ER membrane-Golgi membrane (No2) | 1.0288e-10 prot_C5DPZ9 [cytoplasm] + pmet_r_3816 [endoplasmic reticulum membrane] => phosphatidyl-L-serine (1-18:1, 2-16:1) [Golgi membrane] | several | - | C5DPZ9_ZYGRC | -
arm_r_3816_REV: phosphatidyl-L-serine (1-18:1, 2-16:1) transport, ER membrane-Golgi membrane (reversible) (arm) | phosphatidyl-L-serine (1-18:1, 2-16:1) => pmet_r_3816_REV | Golgi membrane | - | C5DWQ8_ZYGRC or C5DPZ9_ZYGRC | -
r_3816_REVNo1: phosphatidyl-L-serine (1-18:1, 2-16:1) transport, ER membrane-Golgi membrane (reversible) (No1) | 1.0288e-10 prot_C5DWQ8 [cytoplasm] + pmet_r_3816_REV [Golgi membrane] => phosphatidyl-L-serine (1-18:1, 2-16:1) [endoplasmic reticulum membrane] | several | - | C5DWQ8_ZYGRC | -
r_3982: phosphatidyl-L-serine (1-18:1, 2-16:1) [endoplasmic reticulum membrane] SLIME rxn | phosphatidyl-L-serine (1-18:1, 2-16:1) [endoplasmic reticulum membrane] => 0.760002 phosphatidyl-L-serine backbone [endoplasmic reticulum membrane] + 0.254413 C16:1 chain [cytoplasm] + 0.282467 C18:1 chain [cytoplasm] | several | - | - | -
r_3768: phosphatidyl-L-serine (1-18:1, 2-16:1) transport, ER membrane-mitochondrial membrane | phosphatidyl-L-serine (1-18:1, 2-16:1) [endoplasmic reticulum membrane] => phosphatidyl-L-serine (1-18:1, 2-16:1) [mitochondrial membrane] | several | - | - | -
r_3768_REV: phosphatidyl-L-serine (1-18:1, 2-16:1) transport, ER membrane-mitochondrial membrane (reversible) | phosphatidyl-L-serine (1-18:1, 2-16:1) [mitochondrial membrane] => phosphatidyl-L-serine (1-18:1, 2-16:1) [endoplasmic reticulum membrane] | several | - | - | -
r_3848: phosphatidyl-L-serine (1-18:1, 2-16:1) transport, ER membrane-vacuolar membrane | phosphatidyl-L-serine (1-18:1, 2-16:1) [endoplasmic reticulum membrane] => phosphatidyl-L-serine (1-18:1, 2-16:1) [vacuolar membrane] | several | - | - | -
r_3848_REV: phosphatidyl-L-serine (1-18:1, 2-16:1) transport, ER membrane-vacuolar membrane (reversible) | phosphatidyl-L-serine (1-18:1, 2-16:1) [vacuolar membrane] => phosphatidyl-L-serine (1-18:1, 2-16:1) [endoplasmic reticulum membrane] | several | - | - | -
arm_r_3816: phosphatidyl-L-serine (1-18:1, 2-16:1) transport, ER membrane-Golgi membrane (arm) | phosphatidyl-L-serine (1-18:1, 2-16:1) => pmet_r_3816 | endoplasmic reticulum membrane | - | C5DWQ8_ZYGRC or C5DPZ9_ZYGRC | -
r_3816No1: phosphatidyl-L-serine (1-18:1, 2-16:1) transport, ER membrane-Golgi membrane (No1) | 1.0288e-10 prot_C5DWQ8 [cytoplasm] + pmet_r_3816 [endoplasmic reticulum membrane] => phosphatidyl-L-serine (1-18:1, 2-16:1) [Golgi membrane] | several | - | C5DWQ8_ZYGRC | -
r_3896No1: phosphatidyl-L-serine (1-18:1, 2-16:1) transport, ER membrane-cell envelope (No1) | phosphatidyl-L-serine (1-18:1, 2-16:1) [endoplasmic reticulum membrane] + 1.0288e-10 prot_C5DWQ8 [cytoplasm] => phosphatidyl-L-serine (1-18:1, 2-16:1) [cell envelope] | several | - | C5DWQ8_ZYGRC | -
r_3896_REVNo1: phosphatidyl-L-serine (1-18:1, 2-16:1) transport, ER membrane-cell envelope (reversible) (No1) | phosphatidyl-L-serine (1-18:1, 2-16:1) [cell envelope] + 1.0288e-10 prot_C5DWQ8 [cytoplasm] => phosphatidyl-L-serine (1-18:1, 2-16:1) [endoplasmic reticulum membrane] | several | - | C5DWQ8_ZYGRC | -
r_3816_REVNo2: phosphatidyl-L-serine (1-18:1, 2-16:1) transport, ER membrane-Golgi membrane (reversible) (No2) | 1.0288e-10 prot_C5DPZ9 [cytoplasm] + pmet_r_3816_REV [Golgi membrane] => phosphatidyl-L-serine (1-18:1, 2-16:1) [endoplasmic reticulum membrane] | several | - | C5DPZ9_ZYGRC | -
r_3817No2: phosphatidyl-L-serine (1-16:0, 2-18:1) transport, ER membrane-Golgi membrane (No2) | 1.0288e-10 prot_C5DPZ9 [cytoplasm] + pmet_r_3817 [endoplasmic reticulum membrane] => phosphatidyl-L-serine (1-16:0, 2-18:1) [Golgi membrane] | several | - | C5DPZ9_ZYGRC | -
arm_r_3817_REV: phosphatidyl-L-serine (1-16:0, 2-18:1) transport, ER membrane-Golgi membrane (reversible) (arm) | phosphatidyl-L-serine (1-16:0, 2-18:1) => pmet_r_3817_REV | Golgi membrane | - | C5DWQ8_ZYGRC or C5DPZ9_ZYGRC | -
r_3817_REVNo1: phosphatidyl-L-serine (1-16:0, 2-18:1) transport, ER membrane-Golgi membrane (reversible) (No1) | 1.0288e-10 prot_C5DWQ8 [cytoplasm] + pmet_r_3817_REV [Golgi membrane] => phosphatidyl-L-serine (1-16:0, 2-18:1) [endoplasmic reticulum membrane] | several | - | C5DWQ8_ZYGRC | -
r_3983: phosphatidyl-L-serine (1-16:0, 2-18:1) [endoplasmic reticulum membrane] SLIME rxn | phosphatidyl-L-serine (1-16:0, 2-18:1) [endoplasmic reticulum membrane] => 0.762018 phosphatidyl-L-serine backbone [endoplasmic reticulum membrane] + 0.256429 C16:0 chain [cytoplasm] + 0.282467 C18:1 chain [cytoplasm] | several | - | - | -
r_3769: phosphatidyl-L-serine (1-16:0, 2-18:1) transport, ER membrane-mitochondrial membrane | phosphatidyl-L-serine (1-16:0, 2-18:1) [endoplasmic reticulum membrane] => phosphatidyl-L-serine (1-16:0, 2-18:1) [mitochondrial membrane] | several | - | - | -
r_3769_REV: phosphatidyl-L-serine (1-16:0, 2-18:1) transport, ER membrane-mitochondrial membrane (reversible) | phosphatidyl-L-serine (1-16:0, 2-18:1) [mitochondrial membrane] => phosphatidyl-L-serine (1-16:0, 2-18:1) [endoplasmic reticulum membrane] | several | - | - | -
r_3849: phosphatidyl-L-serine (1-16:0, 2-18:1) transport, ER membrane-vacuolar membrane | phosphatidyl-L-serine (1-16:0, 2-18:1) [endoplasmic reticulum membrane] => phosphatidyl-L-serine (1-16:0, 2-18:1) [vacuolar membrane] | several | - | - | -
r_3849_REV: phosphatidyl-L-serine (1-16:0, 2-18:1) transport, ER membrane-vacuolar membrane (reversible) | phosphatidyl-L-serine (1-16:0, 2-18:1) [vacuolar membrane] => phosphatidyl-L-serine (1-16:0, 2-18:1) [endoplasmic reticulum membrane] | several | - | - | -
arm_r_3817: phosphatidyl-L-serine (1-16:0, 2-18:1) transport, ER membrane-Golgi membrane (arm) | phosphatidyl-L-serine (1-16:0, 2-18:1) => pmet_r_3817 | endoplasmic reticulum membrane | - | C5DWQ8_ZYGRC or C5DPZ9_ZYGRC | -
r_3817No1: phosphatidyl-L-serine (1-16:0, 2-18:1) transport, ER membrane-Golgi membrane (No1) | 1.0288e-10 prot_C5DWQ8 [cytoplasm] + pmet_r_3817 [endoplasmic reticulum membrane] => phosphatidyl-L-serine (1-16:0, 2-18:1) [Golgi membrane] | several | - | C5DWQ8_ZYGRC | -
r_3897No1: phosphatidyl-L-serine (1-16:0, 2-18:1) transport, ER membrane-cell envelope (No1) | phosphatidyl-L-serine (1-16:0, 2-18:1) [endoplasmic reticulum membrane] + 1.0288e-10 prot_C5DWQ8 [cytoplasm] => phosphatidyl-L-serine (1-16:0, 2-18:1) [cell envelope] | several | - | C5DWQ8_ZYGRC | -
r_3897_REVNo1: phosphatidyl-L-serine (1-16:0, 2-18:1) transport, ER membrane-cell envelope (reversible) (No1) | phosphatidyl-L-serine (1-16:0, 2-18:1) [cell envelope] + 1.0288e-10 prot_C5DWQ8 [cytoplasm] => phosphatidyl-L-serine (1-16:0, 2-18:1) [endoplasmic reticulum membrane] | several | - | C5DWQ8_ZYGRC | -
r_3817_REVNo2: phosphatidyl-L-serine (1-16:0, 2-18:1) transport, ER membrane-Golgi membrane (reversible) (No2) | 1.0288e-10 prot_C5DPZ9 [cytoplasm] + pmet_r_3817_REV [Golgi membrane] => phosphatidyl-L-serine (1-16:0, 2-18:1) [endoplasmic reticulum membrane] | several | - | C5DPZ9_ZYGRC | -
r_3818No2: phosphatidyl-L-serine (1-16:1, 2-18:1) transport, ER membrane-Golgi membrane (No2) | 1.0288e-10 prot_C5DPZ9 [cytoplasm] + pmet_r_3818 [endoplasmic reticulum membrane] => phosphatidyl-L-serine (1-16:1, 2-18:1) [Golgi membrane] | several | - | C5DPZ9_ZYGRC | -
arm_r_3818_REV: phosphatidyl-L-serine (1-16:1, 2-18:1) transport, ER membrane-Golgi membrane (reversible) (arm) | phosphatidyl-L-serine (1-16:1, 2-18:1) => pmet_r_3818_REV | Golgi membrane | - | C5DWQ8_ZYGRC or C5DPZ9_ZYGRC | -
r_3818_REVNo1: phosphatidyl-L-serine (1-16:1, 2-18:1) transport, ER membrane-Golgi membrane (reversible) (No1) | 1.0288e-10 prot_C5DWQ8 [cytoplasm] + pmet_r_3818_REV [Golgi membrane] => phosphatidyl-L-serine (1-16:1, 2-18:1) [endoplasmic reticulum membrane] | several | - | C5DWQ8_ZYGRC | -
r_3984: phosphatidyl-L-serine (1-16:1, 2-18:1) [endoplasmic reticulum membrane] SLIME rxn | phosphatidyl-L-serine (1-16:1, 2-18:1) [endoplasmic reticulum membrane] => 0.760002 phosphatidyl-L-serine backbone [endoplasmic reticulum membrane] + 0.254413 C16:1 chain [cytoplasm] + 0.282467 C18:1 chain [cytoplasm] | several | - | - | -
r_3770: phosphatidyl-L-serine (1-16:1, 2-18:1) transport, ER membrane-mitochondrial membrane | phosphatidyl-L-serine (1-16:1, 2-18:1) [endoplasmic reticulum membrane] => phosphatidyl-L-serine (1-16:1, 2-18:1) [mitochondrial membrane] | several | - | - | -
r_3770_REV: phosphatidyl-L-serine (1-16:1, 2-18:1) transport, ER membrane-mitochondrial membrane (reversible) | phosphatidyl-L-serine (1-16:1, 2-18:1) [mitochondrial membrane] => phosphatidyl-L-serine (1-16:1, 2-18:1) [endoplasmic reticulum membrane] | several | - | - | -
r_3850: phosphatidyl-L-serine (1-16:1, 2-18:1) transport, ER membrane-vacuolar membrane | phosphatidyl-L-serine (1-16:1, 2-18:1) [endoplasmic reticulum membrane] => phosphatidyl-L-serine (1-16:1, 2-18:1) [vacuolar membrane] | several | - | - | -
r_3850_REV: phosphatidyl-L-serine (1-16:1, 2-18:1) transport, ER membrane-vacuolar membrane (reversible) | phosphatidyl-L-serine (1-16:1, 2-18:1) [vacuolar membrane] => phosphatidyl-L-serine (1-16:1, 2-18:1) [endoplasmic reticulum membrane] | several | - | - | -
arm_r_3818: phosphatidyl-L-serine (1-16:1, 2-18:1) transport, ER membrane-Golgi membrane (arm) | phosphatidyl-L-serine (1-16:1, 2-18:1) => pmet_r_3818 | endoplasmic reticulum membrane | - | C5DWQ8_ZYGRC or C5DPZ9_ZYGRC | -
r_3818No1: phosphatidyl-L-serine (1-16:1, 2-18:1) transport, ER membrane-Golgi membrane (No1) | 1.0288e-10 prot_C5DWQ8 [cytoplasm] + pmet_r_3818 [endoplasmic reticulum membrane] => phosphatidyl-L-serine (1-16:1, 2-18:1) [Golgi membrane] | several | - | C5DWQ8_ZYGRC | -
r_3898No1: phosphatidyl-L-serine (1-16:1, 2-18:1) transport, ER membrane-cell envelope (No1) | phosphatidyl-L-serine (1-16:1, 2-18:1) [endoplasmic reticulum membrane] + 1.0288e-10 prot_C5DWQ8 [cytoplasm] => phosphatidyl-L-serine (1-16:1, 2-18:1) [cell envelope] | several | - | C5DWQ8_ZYGRC | -
r_3898_REVNo1: phosphatidyl-L-serine (1-16:1, 2-18:1) transport, ER membrane-cell envelope (reversible) (No1) | phosphatidyl-L-serine (1-16:1, 2-18:1) [cell envelope] + 1.0288e-10 prot_C5DWQ8 [cytoplasm] => phosphatidyl-L-serine (1-16:1, 2-18:1) [endoplasmic reticulum membrane] | several | - | C5DWQ8_ZYGRC | -
r_3818_REVNo2: phosphatidyl-L-serine (1-16:1, 2-18:1) transport, ER membrane-Golgi membrane (reversible) (No2) | 1.0288e-10 prot_C5DPZ9 [cytoplasm] + pmet_r_3818_REV [Golgi membrane] => phosphatidyl-L-serine (1-16:1, 2-18:1) [endoplasmic reticulum membrane] | several | - | C5DPZ9_ZYGRC | -
r_3819No2: phosphatidyl-L-serine (1-18:0, 2-18:1) transport, ER membrane-Golgi membrane (No2) | 1.0288e-10 prot_C5DPZ9 [cytoplasm] + pmet_r_3819 [endoplasmic reticulum membrane] => phosphatidyl-L-serine (1-18:0, 2-18:1) [Golgi membrane] | several | - | C5DPZ9_ZYGRC | -
arm_r_3819_REV: phosphatidyl-L-serine (1-18:0, 2-18:1) transport, ER membrane-Golgi membrane (reversible) (arm) | phosphatidyl-L-serine (1-18:0, 2-18:1) => pmet_r_3819_REV | Golgi membrane | - | C5DWQ8_ZYGRC or C5DPZ9_ZYGRC | -
r_3819_REVNo1: phosphatidyl-L-serine (1-18:0, 2-18:1) transport, ER membrane-Golgi membrane (reversible) (No1) | 1.0288e-10 prot_C5DWQ8 [cytoplasm] + pmet_r_3819_REV [Golgi membrane] => phosphatidyl-L-serine (1-18:0, 2-18:1) [endoplasmic reticulum membrane] | several | - | C5DWQ8_ZYGRC | -
r_3985: phosphatidyl-L-serine (1-18:0, 2-18:1) [endoplasmic reticulum membrane] SLIME rxn | phosphatidyl-L-serine (1-18:0, 2-18:1) [endoplasmic reticulum membrane] => 0.790072 phosphatidyl-L-serine backbone [endoplasmic reticulum membrane] + 0.284483 C18:0 chain [cytoplasm] + 0.282467 C18:1 chain [cytoplasm] | several | - | - | -
r_3771: phosphatidyl-L-serine (1-18:0, 2-18:1) transport, ER membrane-mitochondrial membrane | phosphatidyl-L-serine (1-18:0, 2-18:1) [endoplasmic reticulum membrane] => phosphatidyl-L-serine (1-18:0, 2-18:1) [mitochondrial membrane] | several | - | - | -
r_3771_REV: phosphatidyl-L-serine (1-18:0, 2-18:1) transport, ER membrane-mitochondrial membrane (reversible) | phosphatidyl-L-serine (1-18:0, 2-18:1) [mitochondrial membrane] => phosphatidyl-L-serine (1-18:0, 2-18:1) [endoplasmic reticulum membrane] | several | - | - | -
r_3851: phosphatidyl-L-serine (1-18:0, 2-18:1) transport, ER membrane-vacuolar membrane | phosphatidyl-L-serine (1-18:0, 2-18:1) [endoplasmic reticulum membrane] => phosphatidyl-L-serine (1-18:0, 2-18:1) [vacuolar membrane] | several | - | - | -
r_3851_REV: phosphatidyl-L-serine (1-18:0, 2-18:1) transport, ER membrane-vacuolar membrane (reversible) | phosphatidyl-L-serine (1-18:0, 2-18:1) [vacuolar membrane] => phosphatidyl-L-serine (1-18:0, 2-18:1) [endoplasmic reticulum membrane] | several | - | - | -
arm_r_3819: phosphatidyl-L-serine (1-18:0, 2-18:1) transport, ER membrane-Golgi membrane (arm) | phosphatidyl-L-serine (1-18:0, 2-18:1) => pmet_r_3819 | endoplasmic reticulum membrane | - | C5DWQ8_ZYGRC or C5DPZ9_ZYGRC | -
r_3819No1: phosphatidyl-L-serine (1-18:0, 2-18:1) transport, ER membrane-Golgi membrane (No1) | 1.0288e-10 prot_C5DWQ8 [cytoplasm] + pmet_r_3819 [endoplasmic reticulum membrane] => phosphatidyl-L-serine (1-18:0, 2-18:1) [Golgi membrane] | several | - | C5DWQ8_ZYGRC | -